A KEGG organism pathway
Organism: Duganella zoogloeoides (Prokaryotes > Bacteria > Betaproteobacteria > Duganella)
The steps and any description are KEGG's general ones. This genome's genes are matched to them by orthology.

## Reaction sequence 1 (genes listed for only part of it)
1. L-Leucine <=> 4-Methyl-2-oxopentanoate. Reaction R01090. No gene is listed for this step.
2. 4-Methyl-2-oxopentanoate + Enzyme N6-(lipoyl)lysine => [Dihydrolipoyllysine-residue (2-methylpropanoyl)transferase] S-(3-methylbutanoyl)dihydrolipoyllysine. Reaction R07601 then R07602. No gene is listed for this step.
3. [Dihydrolipoyllysine-residue (2-methylpropanoyl)transferase] S-(3-methylbutanoyl)dihydrolipoyllysine => 3-Methylbutanoyl-CoA + Enzyme N6-(dihydrolipoyl)lysine. Reaction R04097. No gene is listed for this step.
4. Enzyme N6-(dihydrolipoyl)lysine => Enzyme N6-(lipoyl)lysine. Enzyme N6-(dihydrolipoyl)lysine + NAD+ <=> Enzyme N6-(lipoyl)lysine + NADH + H+ (R07618, EC 1.8.1.4). Catalysed by dihydrolipoyl dehydrogenase: lpdA (SR858_04360), lpdA (SR858_18515), SR858_27010.
5. From the product of step 3: 3-Methylbutanoyl-CoA => 3-Methylcrotonyl-CoA. 3-Methylbutanoyl-CoA + FAD <=> 3-Methylcrotonyl-CoA + FADH2 (R04095, EC 1.3.8.4, 1.3.8.7). Catalysed by acyl-CoA dehydrogenase: SR858_19755; isovaleryl-CoA dehydrogenase: SR858_26785.
6. 3-Methylcrotonyl-CoA => 3-Methylglutaconyl-CoA. ATP + 3-Methylcrotonyl-CoA + HCO3- <=> ADP + Orthophosphate + 3-Methylglutaconyl-CoA (R04138, EC 6.4.1.4). Catalysed by 3-methylcrotonyl-CoA carboxylase alpha subunit: SR858_26675; 3-methylcrotonyl-CoA carboxylase beta subunit: SR858_26705.
7. 3-Methylglutaconyl-CoA <=> (S)-3-Hydroxy-3-methylglutaryl-CoA. (S)-3-Hydroxy-3-methylglutaryl-CoA <=> 3-Methylglutaconyl-CoA + H2O (R02085, EC 4.2.1.18). Catalysed by methylglutaconyl-CoA hydratase: SR858_26700.
8. (S)-3-Hydroxy-3-methylglutaryl-CoA => Acetoacetate. (S)-3-Hydroxy-3-methylglutaryl-CoA <=> Acetyl-CoA + Acetoacetate (R01360, EC 4.1.3.4). Catalysed by hydroxymethylglutaryl-CoA lyase: SR858_26665.

## Further reactions
  (S)-2-Methylbutanoyl-CoA => 2-Methylbut-2-enoyl-CoA. (S)-2-Methylbutanoyl-CoA + Acceptor <=> 2-Methylbut-2-enoyl-CoA + Reduced acceptor (R03172, EC 1.3.8.1, 1.3.8.7). Catalysed by butyryl-CoA dehydrogenase: SR858_26765; acyl-CoA dehydrogenase: SR858_19755.
  2-Methylacetoacetyl-CoA => Propanoyl-CoA + Acetyl-CoA. Propanoyl-CoA + Acetyl-CoA <=> CoA + 2-Methylacetoacetyl-CoA (R00927, EC 2.3.1.16). Catalysed by acetyl-CoA acyltransferase: SR858_23685.
  Acetyl-CoA <=> Acetoacetyl-CoA. 2 Acetyl-CoA <=> CoA + Acetoacetyl-CoA (R00238, EC 2.3.1.16, 2.3.1.9). Catalysed by acetyl-CoA C-acetyltransferase: SR858_25730, SR858_26775; acetyl-CoA acyltransferase: SR858_23685.
  2-Methylpropanoyl-CoA => 2-Methylprop-2-enoyl-CoA. 2-Methylpropanoyl-CoA + Acceptor <=> 2-Methylprop-2-enoyl-CoA + Reduced acceptor (R02661, EC 1.3.8.1, 1.3.8.7). Catalysed by butyryl-CoA dehydrogenase: SR858_26765; acyl-CoA dehydrogenase: SR858_19755.
  (S)-Methylmalonate semialdehyde => Methylmalonate. (S)-Methylmalonate semialdehyde + NAD+ + H2O <=> Methylmalonate + NADH + H+ (R03869, EC 1.2.1.3). Catalysed by aldehyde dehydrogenase (NAD+): SR858_21480.
  Acetoacetate <=> Acetoacetyl-CoA. Succinyl-CoA + Acetoacetate <=> Succinate + Acetoacetyl-CoA (R00410, EC 2.8.3.5). Catalysed by 3-oxoacid CoA-transferase subunit A: SR858_14900; 3-oxoacid CoA-transferase subunit B: SR858_14895.
  2-Methyl-3-oxopropanoate => Propanoyl-CoA. 2-Methyl-3-oxopropanoate + CoA + NAD+ <=> Propanoyl-CoA + CO2 + NADH + H+ (R00922, EC 1.2.1.27). Catalysed by malonate-semialdehyde dehydrogenase (acetylating) / methylmalonate-semialdehyde dehydrogenase: SR858_21415.
  L-3-Aminoisobutanoate <=> (S)-Methylmalonate semialdehyde. L-Alanine + (S)-Methylmalonate semialdehyde <=> Pyruvate + L-3-Aminoisobutanoate (R04187, EC 2.6.1.18). Catalysed by beta-alanine--pyruvate transaminase: SR858_21420.

The pathway described above: Valine, leucine and isoleucine degradation - Duganella zoogloeoides
KEGG pathway dzo00280
Class: Metabolism > Amino acid metabolism
